Organism: Caldanaerobius fijiensis DSM 17918. Proteins placed by automatic annotation (unreviewed entries).

Sub-pathway: D-fructose 6-phosphate from N-acetylneuraminate
Step 3 of 5: N-acylglucosamine-6-phosphate 2-epimerase (EC 5.1.3.9). Genes: nanE (SAMN02746089_00274, A0A1M4TQ51)
  an N-acyl-D-glucosamine 6-phosphate = an N-acyl-D-mannosamine 6-phosphate [RHEA:23932]
Step 5 of 5: glucosamine-6-phosphate deaminase (EC 3.5.99.6). Genes: nagB (SAMN02746089_00946, A0A1M4X4M0)
  alpha-D-glucosamine 6-phosphate + H2O = beta-D-fructose 6-phosphate + NH4(+) [RHEA:12172]

Pathway: N-acetylneuraminate degradation (amino-sugar metabolism) in Caldanaerobius fijiensis DSM 17918.
